Organism: Chenopodium quinoa
Source: MapMan bin assignment (PLAZA 5.0)

Genes assigned to this bin (6):
- AUR62027751
- AUR62027752
- LOC110689191 (carbon catabolite repressor protein 4 homolog 1-like)
- LOC110704818 (carbon catabolite repressor protein 4 homolog 1-like)
- LOC110739111 (carbon catabolite repressor protein 4 homolog 1-like)
- LOC110739113 (carbon catabolite repressor protein 4 homolog 1-like)

MapMan bin: RNA processing > RNA surveillance > mRNA deadenylation-dependent decay > mRNA deadenylation > CCR4-NOT complex > deadenylase component CCR4
Identifier: 16.4.2.1.2.1
Parent bin: RNA processing > RNA surveillance > mRNA deadenylation-dependent decay > mRNA deadenylation > CCR4-NOT complex
